Pathway: Tyrosine metabolism - Endozoicomonas euniceicola
KEGG pathway eei00350
Organism: Endozoicomonas euniceicola (Prokaryotes > Bacteria > other Gammaproteobacteria > Endozoicomonas)
Genes are placed on KEGG's reference pathway by orthology. The organism may not use every step.
Class: Metabolism > Amino acid metabolism

[Tyrosine degradation, tyrosine => homogentisate (module M00044, partly present)]
1. L-Tyrosine <=> 3-(4-Hydroxyphenyl)pyruvate. L-Tyrosine + 2-Oxoglutarate <=> 3-(4-Hydroxyphenyl)pyruvate + L-Glutamate (R00734, EC 2.6.1.1, 2.6.1.9). Catalysed by aspartate aminotransferase: NX720_22835, NX720_16140; histidinol-phosphate aminotransferase: hisC (NX720_22725).
2. 3-(4-Hydroxyphenyl)pyruvate => Homogentisate. 3-(4-Hydroxyphenyl)pyruvate + Oxygen <=> Homogentisate + CO2 (R02521, EC 1.13.11.27). Catalysed by 4-hydroxyphenylpyruvate dioxygenase: hppD (NX720_25170).
3. Homogentisate => 4-Maleylacetoacetate. Homogentisate + Oxygen <=> 4-Maleylacetoacetate (R02519, EC 1.13.11.5). Catalysed by homogentisate 1,2-dioxygenase: NX720_23520.
4. 4-Maleylacetoacetate => 4-Fumarylacetoacetate. Reaction R03181. No gene is listed for this step.
5. 4-Fumarylacetoacetate => Acetoacetate + Fumarate. Acetoacetate + Fumarate <=> 4-Fumarylacetoacetate + H2O (R01364, EC 3.7.1.2). Catalysed by fumarylacetoacetate (FAA) hydrolase: NX720_23515.

[Further reactions]
- 3,4-Dihydroxyphenylethyleneglycol <=> 3,4-Dihydroxymandelaldehyde. 3,4-Dihydroxyphenylethyleneglycol + NAD+ <=> 3,4-Dihydroxymandelaldehyde + NADH + H+ (R04880, EC 1.1.1.1). Catalysed by S-(hydroxymethyl)glutathione dehydrogenase / alcohol dehydrogenase: NX720_04065, NX720_09650; acetaldehyde dehydrogenase / alcohol dehydrogenase: adhE (NX720_19225); alcohol dehydrogenase, propanol-preferring: adhP (NX720_09660).
